MapMan bin: Cell wall organisation > cellulose > cellulose-hemicellulose network assembly > regulatory protein (COB)
Species: Populus trichocarpa
Database: MapMan bin assignment (PLAZA 5.0)
Identifier: 21.1.2.2
Parent bin: Cell wall organisation > cellulose > cellulose-hemicellulose network assembly

Genes assigned to this bin (14):
LOC18095917, LOC7453627, LOC7454419, LOC7457595, LOC7480590, LOC18107335, LOC18107336, LOC18105768, LOC18105767, LOC7495233, LOC7496478, LOC18098280, LOC7480591, LOC7484714
